L-threonine biosynthesis in Euhalothece natronophila Z-M001

Class: Amino-acid biosynthesis. Proteins placed by automatic annotation (unreviewed entries).

Sub-pathway: L-threonine from L-aspartate
Step 1 of 5: aspartate kinase (EC 2.7.2.4). Genes: FRE64_08930 (A0A5B8NNB5)
  L-aspartate + ATP = 4-phospho-L-aspartate + ADP [RHEA:23776]
Step 2 of 5: aspartate-semialdehyde dehydrogenase (EC 1.2.1.11). Genes: asd (FRE64_14085, A0A5B8NPK8)
  L-aspartate 4-semialdehyde + phosphate + NADP(+) = 4-phospho-L-aspartate + NADPH + H(+) [RHEA:24284]
Step 3 of 5: homoserine dehydrogenase (EC 1.1.1.3). Genes: FRE64_05465 (A0A5B8NJG0)
  L-homoserine + NADP(+) = L-aspartate 4-semialdehyde + NADPH + H(+) [RHEA:15761]
Step 4 of 5: homoserine kinase (EC 2.7.1.39). Genes: thrB (FRE64_14590, A0A5B8NSQ0)
  L-homoserine + ATP = O-phospho-L-homoserine + ADP + H(+) [RHEA:13985]
Step 5 of 5: threonine synthase (EC 4.2.3.1). Genes: FRE64_02935 (A0A5B8NKZ3)
  O-phospho-L-homoserine + H2O = L-threonine + phosphate [RHEA:10840]
